Pathway: Porphyrin metabolism - Shewanella rhizosphaerae
KEGG pathway srhs00860
Organism: Shewanella rhizosphaerae (Prokaryotes > Bacteria > other Gammaproteobacteria > Shewanella)
Projected from a reference pathway through KEGG orthologs, so not all of it need apply to this organism.
Class: Metabolism > Metabolism of cofactors and vitamins

[Heme biosynthesis, plants and bacteria, glutamate => heme (module M00121, complete in this genome)]
Step 1: L-Glutamate => L-Glutamyl-tRNA(Glu). tRNA(Glu) + L-Glutamate + ATP <=> L-Glutamyl-tRNA(Glu) + Diphosphate + AMP (R05578, EC 6.1.1.17). Catalysed by glutamyl-tRNA synthetase: gltX (K0I63_07380).
Step 2: L-Glutamyl-tRNA(Glu) => (S)-4-Amino-5-oxopentanoate. L-Glutamyl-tRNA(Glu) + NADPH + H+ <=> (S)-4-Amino-5-oxopentanoate + tRNA(Glu) + NADP+ (R04109, EC 1.2.1.70). Catalysed by glutamyl-tRNA reductase: hemA (K0I63_15065).
Step 3: (S)-4-Amino-5-oxopentanoate => 5-Aminolevulinate. 5-Aminolevulinate <=> (S)-4-Amino-5-oxopentanoate (R02272, EC 5.4.3.8). Catalysed by glutamate-1-semialdehyde 2,1-aminomutase: hemL (K0I63_05135).
Step 4: 5-Aminolevulinate => Porphobilinogen. 2 5-Aminolevulinate <=> Porphobilinogen + 2 H2O (R00036, EC 4.2.1.24). Catalysed by porphobilinogen synthase: hemB (K0I63_17470).
Step 5: Porphobilinogen => Hydroxymethylbilane. 4 Porphobilinogen + H2O <=> Hydroxymethylbilane + 4 Ammonia (R00084, EC 2.5.1.61). Catalysed by hydroxymethylbilane synthase: hemC (K0I63_01630).
Step 6: Hydroxymethylbilane => Uroporphyrinogen III. Hydroxymethylbilane <=> Uroporphyrinogen III + H2O (R03165, EC 4.2.1.75). Catalysed by uroporphyrinogen-III synthase: K0I63_01625.
Step 7: Uroporphyrinogen III => Coproporphyrinogen III. Uroporphyrinogen III <=> Coproporphyrinogen III + 4 CO2 (R03197, EC 4.1.1.37). Catalysed by uroporphyrinogen decarboxylase: hemE (K0I63_17670).
Step 8: Coproporphyrinogen III => Protoporphyrinogen IX. Coproporphyrinogen III + Oxygen <=> Protoporphyrinogen IX + 2 CO2 + 2 H2O (R03220, EC 1.3.3.3). Catalysed by coproporphyrinogen III oxidase: hemF (K0I63_19335). Alternatively: Coproporphyrinogen III + 2 S-Adenosyl-L-methionine <=> Protoporphyrinogen IX + 2 CO2 + 2 L-Methionine + 2 5'-Deoxyadenosine (R06895, EC 1.3.98.3). Catalysed by oxygen-independent coproporphyrinogen III oxidase: hemN (K0I63_19270).
Step 9: Protoporphyrinogen IX => Protoporphyrin. Protoporphyrinogen IX + 3 Quinone <=> Protoporphyrin + 3 Hydroquinone (R09489, EC 1.3.5.3). Catalysed by menaquinone-dependent protoporphyrinogen oxidase: hemG (K0I63_00110), hemG (K0I63_00120), hemG (K0I63_03495).
Step 10: Protoporphyrin => Heme. Protoporphyrin + Fe2+ <=> Heme + 2 H+ (R00310, EC 4.98.1.1). Catalysed by protoporphyrin/coproporphyrin ferrochelatase: hemH (K0I63_05780), hemH (K0I63_11545).

[Cobalamin biosynthesis, cobyrinate a,c-diamide => cobalamin (module M00122, complete in this genome)]
Step 1: Cob(II)yrinate a,c diamide => Adenosyl cobyrinate a,c diamide. 2 ATP + 2 Cob(II)yrinate a,c diamide + [Reduced NADPH---hemoprotein reductase] <=> 2 Triphosphate + 2 Adenosyl cobyrinate a,c diamide + [Oxidized NADPH---hemoprotein reductase] (R12184, EC 2.5.1.17). Catalysed by cob(I)alamin adenosyltransferase: cobO (K0I63_03705).
Step 2: Adenosyl cobyrinate a,c diamide => Adenosyl cobyrinate hexaamide. Adenosyl cobyrinate a,c diamide + 4 L-Glutamine + 4 ATP + 4 H2O <=> Adenosyl cobyrinate hexaamide + 4 L-Glutamate + 4 Orthophosphate + 4 ADP (R05225, EC 6.3.5.10). Catalysed by adenosylcobyric acid synthase: K0I63_03700.
Step 3: Adenosyl cobyrinate hexaamide => Adenosyl cobinamide. ATP + Adenosyl cobyrinate hexaamide + (R)-1-Aminopropan-2-ol <=> ADP + Orthophosphate + Adenosyl cobinamide (R07302, EC 6.3.1.10). Catalysed by adenosylcobinamide-phosphate synthase: K0I63_05205.
Step 4: Adenosyl cobinamide => Adenosyl cobinamide phosphate. Adenosyl cobinamide + ATP <=> Adenosyl cobinamide phosphate + ADP (R05221, EC 2.7.1.156). Catalysed by adenosylcobinamide kinase / adenosylcobinamide-phosphate guanylyltransferase: cobU (K0I63_03695). Alternatively: Adenosyl cobinamide + GTP <=> Adenosyl cobinamide phosphate + GDP (R06558, EC 2.7.1.156). Catalysed by adenosylcobinamide kinase / adenosylcobinamide-phosphate guanylyltransferase: cobU.
Alternative to steps 3-4: Adenosyl cobyrinate hexaamide => Adenosyl cobinamide phosphate. Adenosyl cobyrinate hexaamide + D-1-Aminopropan-2-ol O-phosphate + ATP <=> Adenosyl cobinamide phosphate + ADP + Orthophosphate (R06529, EC 6.3.1.10). Catalysed by adenosylcobinamide-phosphate synthase: K0I63_05205.
Step 5: Adenosyl cobinamide phosphate => Adenosine-GDP-cobinamide. Adenosyl cobinamide phosphate + GTP <=> Adenosine-GDP-cobinamide + Diphosphate (R05222, EC 2.7.7.62). Catalysed by adenosylcobinamide kinase / adenosylcobinamide-phosphate guanylyltransferase: cobU.
Step 6: New starting compound: Dimethylbenzimidazole => N1-(5-Phospho-alpha-D-ribosyl)-5,6-dimethylbenzimidazole. Nicotinate D-ribonucleotide + Dimethylbenzimidazole <=> Nicotinate + N1-(5-Phospho-alpha-D-ribosyl)-5,6-dimethylbenzimidazole + H+ (R04148, EC 2.4.2.21). Catalysed by nicotinate-nucleotide--dimethylbenzimidazole phosphoribosyltransferase: cobT (K0I63_03685).
Step 7: N1-(5-Phospho-alpha-D-ribosyl)-5,6-dimethylbenzimidazole => alpha-Ribazole. N1-(5-Phospho-alpha-D-ribosyl)-5,6-dimethylbenzimidazole + H2O <=> alpha-Ribazole + Orthophosphate (R04594, EC 3.1.3.73). Catalysed by alpha-ribazole phosphatase: K0I63_03670.
Step 8: Adenosine-GDP-cobinamide + alpha-Ribazole => Cobamide coenzyme. Cobamide coenzyme + GMP <=> Adenosine-GDP-cobinamide + alpha-Ribazole (R05223, EC 2.7.8.26). Catalysed by adenosylcobinamide-GDP ribazoletransferase: K0I63_03690.

[Siroheme biosynthesis, glutamyl-tRNA => siroheme (module M00846, partly present)]
Step 1: L-Glutamyl-tRNA(Glu) => (S)-4-Amino-5-oxopentanoate. Reaction R04109 (hemA), as in step 2 of module M00121.
Step 2: (S)-4-Amino-5-oxopentanoate => 5-Aminolevulinate. Reaction R02272 (hemL), as in step 3 of module M00121.
Step 3: 5-Aminolevulinate => Porphobilinogen. Reaction R00036 (hemB), as in step 4 of module M00121.
Step 4: Porphobilinogen => Hydroxymethylbilane. Reaction R00084 (hemC), as in step 5 of module M00121.
Step 5: Hydroxymethylbilane => Uroporphyrinogen III. Reaction R03165 (K0I63_01625), as in step 6 of module M00121.
Step 6: Uroporphyrinogen III => Precorrin 2. 2 S-Adenosyl-L-methionine + Uroporphyrinogen III <=> 2 S-Adenosyl-L-homocysteine + Precorrin 2 (R03194, EC 2.1.1.107). Catalysed by uroporphyrin-III C-methyltransferase: cobA (K0I63_03465); uroporphyrin-III C-methyltransferase: K0I63_01620.
Step 7: Precorrin 2 => Sirohydrochlorin. Precorrin 2 + NAD+ <=> Sirohydrochlorin + NADH + H+ (R03947, EC 1.3.1.76). Catalysed by precorrin-2 dehydrogenase: K0I63_12080.
Step 8: Sirohydrochlorin => Siroheme. Reaction R02864. No gene is listed for this step.

[Further reactions]
Coproporphyrin III => Fe-coproporphyrin III. Fe-coproporphyrin III + 2 H+ <=> Coproporphyrin III + Fe2+ (R11329, EC 4.99.1.9). Catalysed by protoporphyrin/coproporphyrin ferrochelatase: hemH.
Cob(I)yrinate a,c diamide => Adenosyl cobyrinate a,c diamide. Cob(I)yrinate a,c diamide + ATP <=> Adenosyl cobyrinate a,c diamide + Triphosphate (R05220, EC 2.5.1.17). Catalysed by cob(I)alamin adenosyltransferase: cobO.
Uroporphyrinogen I => Coproporphyrinogen I. Uroporphyrinogen I <=> Coproporphyrinogen I + 4 CO2 (R04972, EC 4.1.1.37). Catalysed by uroporphyrinogen decarboxylase: hemE.
Fe2+ => Fe3+. Oxygen + 4 Fe2+ + 4 H+ <=> 4 Fe3+ + 2 H2O (R00078, EC 1.16.3.1). Catalysed by bacterioferritin: bfr (K0I63_14860), bfr (K0I63_14865).
Heme => Heme O. Heme + H2O + trans,trans-Farnesyl diphosphate <=> Heme O + Diphosphate (R07411, EC 2.5.1.141). Catalysed by heme o synthase: cyoE (K0I63_00590), cyoE (K0I63_01895).
Heme O => Heme A. Heme O + H2O + 2 Acceptor <=> Heme A + 2 Reduced acceptor (R07412, EC 1.17.99.9). Catalysed by heme a synthase: K0I63_00595.
Cob(I)alamin => Cobamide coenzyme. ATP + Cob(I)alamin <=> Triphosphate + Cobamide coenzyme (R01492, EC 2.5.1.17). Catalysed by cob(I)alamin adenosyltransferase: cobO.
Cobinamide => Adenosyl cobinamide. ATP + Cobinamide <=> Triphosphate + Adenosyl cobinamide (R07268, EC 2.5.1.17). Catalysed by cob(I)alamin adenosyltransferase: cobO.

[Modules complete in this genome]
Heme biosynthesis, plants and bacteria, glutamate => heme (M00121)
Cobalamin biosynthesis, cobyrinate a,c-diamide => cobalamin (M00122)
